A KEGG organism pathway
Organism: Pseudomonas savastanoi pv. phaseolicola 1448A (Prokaryotes > Bacteria > other Gammaproteobacteria > Pseudomonas)
Projected from a reference pathway through KEGG orthologs, so not all of it need apply to this organism.

Reaction sequence 1:
Step 1: Choline => Betaine aldehyde. Choline + Acceptor <=> Betaine aldehyde + Reduced acceptor (R01025, EC 1.1.99.1). Catalysed by choline dehydrogenase: betA (PSPPH_4766).
Step 2: Betaine aldehyde => Betaine. Betaine aldehyde + NAD+ + H2O <=> Betaine + NADH + 2 H+ (R02565, EC 1.2.1.8). Catalysed by betaine-aldehyde dehydrogenase: betB (PSPPH_4767). Alternatively: Betaine aldehyde + NADP+ + H2O <=> Betaine + NADPH + 2 H+ (R02566, EC 1.2.1.8). Catalysed by betaine-aldehyde dehydrogenase: betB.

Reaction sequence 2 (genes listed for only part of it):
Step 1: Tetrahydrofolate <=> 5,10-Methylenetetrahydrofolate. 5,10-Methylenetetrahydrofolate + Glycine + H2O <=> Tetrahydrofolate + L-Serine (R00945, EC 2.1.2.1). Catalysed by glycine hydroxymethyltransferase: glyA1 (PSPPH_4327), glyA (PSPPH_4750).
Step 2: 5,10-Methylenetetrahydrofolate <=> 5,10-Methenyltetrahydrofolate. 5,10-Methylenetetrahydrofolate + NADP+ <=> 5,10-Methenyltetrahydrofolate + NADPH (R01220, EC 1.5.1.5). Catalysed by methylenetetrahydrofolate dehydrogenase (NADP+) / methenyltetrahydrofolate cyclohydrolase: folD1 (PSPPH_1687), folD2 (PSPPH_2961).
Step 3: 5,10-Methenyltetrahydrofolate <=> 10-Formyltetrahydrofolate. 5,10-Methenyltetrahydrofolate + H2O <=> 10-Formyltetrahydrofolate + H+ (R01655, EC 3.5.4.9). Catalysed by methylenetetrahydrofolate dehydrogenase (NADP+) / methenyltetrahydrofolate cyclohydrolase: folD1, folD2.
Step 4: 10-Formyltetrahydrofolate <=> Tetrahydrofolate. Reaction R00943. No gene is listed for this step.

Reaction sequence 3 (genes listed for only part of it):
Step 1: L-Methionine => S-Adenosyl-L-methionine. Orthophosphate + Diphosphate + S-Adenosyl-L-methionine <=> ATP + L-Methionine + H2O (R00177, EC 2.5.1.6). Catalysed by S-adenosylmethionine synthetase: metK (PSPPH_4823).
Step 2: S-Adenosyl-L-methionine => S-Adenosyl-L-homocysteine. Reaction R04858. No gene is listed for this step.
Step 3: S-Adenosyl-L-homocysteine => L-Homocysteine. S-Adenosyl-L-homocysteine + H2O <=> Adenosine + L-Homocysteine (R00192, EC 3.13.2.1). Catalysed by adenosylhomocysteinase: ahcY (PSPPH_0451).
Step 4: L-Serine + L-Homocysteine => L-Cystathionine. Reaction R01290. No gene is listed for this step.

Further reactions:
5-Methyltetrahydrofolate <=> Tetrahydrofolate. 5-Methyltetrahydrofolate + L-Homocysteine <=> Tetrahydrofolate + L-Methionine (R00946, EC 2.1.1.13). Catalysed by 5-methyltetrahydrofolate--homocysteine methyltransferase: metH (PSPPH_2620).
Tetrahydrofolate <=> 5,10-Methylenetetrahydrofolate. [Protein]-S8-aminomethyldihydrolipoyllysine + Tetrahydrofolate <=> Dihydrolipoylprotein + 5,10-Methylenetetrahydrofolate + Ammonia (R04125, EC 2.1.2.10). Catalysed by glycine cleavage system T protein (aminomethyltransferase): gcvT1 (PSPPH_0234), gcvT2 (PSPPH_1161).
5,10-Methylenetetrahydrofolate <=> Dihydrofolate. dUMP + 5,10-Methylenetetrahydrofolate <=> Dihydrofolate + dTMP (R02101, EC 2.1.1.45). Catalysed by thymidylate synthase: thyA (PSPPH_4872).
Dihydrofolate <=> Tetrahydrofolate. Tetrahydrofolate + NAD+ <=> Dihydrofolate + NADH + H+ (R00936, EC 1.5.1.3). Catalysed by dihydrofolate reductase: folA (PSPPH_4771); dihydromonapterin reductase / dihydrofolate reductase: PSPPH_1072.
Dihydrofolate <=> Tetrahydrofolate. Tetrahydrofolate + NADP+ <=> Dihydrofolate + NADPH + H+ (R00939, EC 1.5.1.3). Catalysed by dihydrofolate reductase: folA; dihydromonapterin reductase / dihydrofolate reductase: PSPPH_1072.
5,10-Methylenetetrahydrofolate => 5-Methyltetrahydrofolate. 5-Methyltetrahydrofolate + NAD+ <=> 5,10-Methylenetetrahydrofolate + NADH + H+ (R07168, EC 1.5.1.54). Catalysed by methylenetetrahydrofolate reductase (NADH): metF (PSPPH_0450).
5,10-Methenyltetrahydrofolate => Folinic acid. Folinic acid <=> 5,10-Methenyltetrahydrofolate + H2O (R02300, EC 2.1.2.10). Catalysed by glycine cleavage system T protein (aminomethyltransferase): gcvT1, gcvT2.
Folinic acid => 5,10-Methenyltetrahydrofolate. ATP + Folinic acid + H+ <=> ADP + Orthophosphate + 5,10-Methenyltetrahydrofolate (R02301, EC 6.3.3.2). Catalysed by 5-formyltetrahydrofolate cyclo-ligase: PSPPH_0302.
5,10-Methenyltetrahydrofolate => Tetrahydrofolate. 5'-Phosphoribosylglycinamide + 5,10-Methenyltetrahydrofolate + H2O <=> 5'-Phosphoribosyl-N-formylglycinamide + Tetrahydrofolate (R04326, EC 2.1.2.2). Catalysed by phosphoribosylglycinamide formyltransferase 1: purN (PSPPH_3711).
10-Formyltetrahydrofolate => Tetrahydrofolate. 10-Formyltetrahydrofolate + H2O <=> Formate + Tetrahydrofolate (R00944, EC 3.5.1.10). Catalysed by formyltetrahydrofolate deformylase: purU1 (PSPPH_2960), purU2 (PSPPH_4024), purU3 (PSPPH_4755).
10-Formyltetrahydrofolate <=> Tetrahydrofolate. 10-Formyltetrahydrofolate + 5'-Phosphoribosylglycinamide <=> Tetrahydrofolate + 5'-Phosphoribosyl-N-formylglycinamide (R04325, EC 2.1.2.2). Catalysed by phosphoribosylglycinamide formyltransferase 1: purN.
10-Formyltetrahydrofolate <=> Tetrahydrofolate. 10-Formyltetrahydrofolate + 1-(5'-Phosphoribosyl)-5-amino-4-imidazolecarboxamide <=> Tetrahydrofolate + 1-(5'-Phosphoribosyl)-5-formamido-4-imidazolecarboxamide (R04560, EC 2.1.2.3). Catalysed by phosphoribosylaminoimidazolecarboxamide formyltransferase / IMP cyclohydrolase: purH (PSPPH_4449).
Folate => Tetrahydrofolate. Tetrahydrofolate + 2 NAD+ <=> Folate + 2 NADH + 2 H+ (R00937, EC 1.5.1.3). Catalysed by dihydrofolate reductase: folA.
Folate => Tetrahydrofolate. Tetrahydrofolate + 2 NADP+ <=> Folate + 2 NADPH + 2 H+ (R00940, EC 1.5.1.3). Catalysed by dihydrofolate reductase: folA.
Folate <=> Dihydrofolate. Dihydrofolate + NAD+ <=> Folate + NADH + H+ (R02235, EC 1.5.1.3). Catalysed by dihydrofolate reductase: folA.
Folate <=> Dihydrofolate. Dihydrofolate + NADP+ <=> Folate + NADPH + H+ (R02236, EC 1.5.1.3). Catalysed by dihydrofolate reductase: folA.

Other genes on the map:
gcvP (PSPPH_1162): glycine dehydrogenase [K00281; EC 1.4.4.2]
lpdA (PSPPH_1982): 2-oxoglutarate dehydrogenase complex, E3 component, lipoamide dehydrogenase [K00382; EC 1.8.1.4]
gcvH1 (PSPPH_0235): glycine cleavage system H protein [K02437]
gcvH2 (PSPPH_1163): glycine cleavage system H protein [K02437]

Name of this pathway: One carbon pool by folate - Pseudomonas savastanoi pv. phaseolicola 1448A
KEGG pathway psp00670
Class: Metabolism > Metabolism of cofactors and vitamins

Modules complete in this genome:
Tetrahydrofolate biosynthesis, GTP => THF (M00126)
Betaine biosynthesis, choline => betaine (M00555)
Glycine cleavage system (M00621)
